A KEGG organism pathway
Organism: Selenomonas sp. oral taxon 920 (Prokaryotes > Bacteria > other Bacillota > Selenomonas)
Genes are placed on KEGG's reference pathway by orthology. The organism may not use every step.

## Genes
- BCS37_07115: 5-formyltetrahydrofolate cyclo-ligase [K01934; EC 6.3.3.2]
- BCS37_00415: serine hydroxymethyltransferase [K00600; EC 2.1.2.1]
- BCS37_00420: serine hydroxymethyltransferase [K00600; EC 2.1.2.1]
- BCS37_07995: serine hydroxymethyltransferase [K00600; EC 2.1.2.1]
- BCS37_03825: homocysteine S-methyltransferase [K00547; EC 2.1.1.10]
- BCS37_07890: homocysteine methyltransferase [K00548; EC 2.1.1.13]

This pathway is Folate transport and metabolism - Selenomonas sp. oral taxon 920.
KEGG pathway selt04981
Class: Organismal Systems > Digestive system
